Pentose phosphate pathway in Parvularcula bermudensis HTCC2503

Genome GCF_000152825.2 (Alphaproteobacteria); 4 of 8 orthologous groups present.

- Rpe, Ribulose-5-phosphate 3-epimerase (COG0036; EC 5.1.3.1): PB2503_RS02435 (WP_041535169.1, 224 aa)
- RpiA, Ribose 5-phosphate isomerase A (COG0120; EC 5.3.1.6): PB2503_RS08020 (WP_013300736.1, 228 aa)
- TktA, Transketolase (COG0021; EC 2.2.1.1): PB2503_RS02275 (WP_013299599.1, 655 aa)
- TalB, Transaldolase (COG0176; EC 2.2.1.2): PB2503_RS08145 (WP_013300761.1, 217 aa)
Not found in this genome: Zwf (COG0364), Pgl (COG0363), Gnd (COG0362), RpiB (COG0698)
